Signaling by Receptor Tyrosine Kinases

Organism: Bos taurus
Source: Reactome R-BTA-9006934

Inferred computationally, by protein orthology, from the curated human pathway; names of forms and residue numbers follow that pathway's proteins.

Evidence (PubMed): 20602996, 15520807, 17496910, 16260143, 17604717

Part of: Signaling Pathways
Child pathways:
- Signaling by PDGF
- Signaling by EGFR
- Signaling by ERBB4
- Signaling by NTRKs
- Signaling by MET
- Signaling by Type 1 Insulin-like Growth Factor 1 Receptor (IGF1R)
- Signaling by SCF-KIT
- Signaling by MST1
- Signaling by FGFR
- Signaling by Insulin receptor
- Signaling by ALK
- Signaling by ERBB2
- Signaling by VEGF

Members (sub-pathways included) (379): 5082, 6771, 6779, 6786, 7748, 8371, 8713, 8966, 9132, 9172, A0A3Q1LLV2, A0A3Q1M4W9, A0A3Q1MAA1, A0A3Q1MKI4, A0A3Q1MQG1, A0A3Q1MQX0, A0A3Q1MR28, A0A3Q1MRN2, A0A3Q1NBC9, A0A452DI38, AAMP, AKT2, ALK, ALKAL2, AP2A1, AP2A2, AP2B1, AP2M1, AP2S1, APH1A, APH1B, AREG, ARHGEF7, ATF1, ATP6AP1, ATP6V0A1, ATP6V0A2, ATP6V0A4, ATP6V0B, ATP6V0C, ATP6V0D1, ATP6V0D2, ATP6V0E1, ATP6V1A, ATP6V1B1, ATP6V1B2, ATP6V1C1, ATP6V1C2, ATP6V1E1, ATP6V1E2, ATP6V1F, ATP6V1G1, ATP6V1G2, ATP6V1G3, ATP6V1H, BCAR1, BDNF, BRAF, BTC, C113802, C119619, CAV1, CBL, CDC37, CDC42, CDH5, CHD4, CLTA, CLTC, CMA1B, COL4A1, COL6A1, COL6A2, COL6A3, COL6A5, COL6A6, CREB1, CRK, CSK, CTNNA1, CTNNB1, CTNND1, CTSD, CUL5, CYBA, CYBB, DIAPH1, DNAL4, DOCK1, DOCK7, DUSP3, DUSP4, DUSP6, DUSP7, EGFR, EGR2, ELMO1, ELMO2, EP300, EPGN, EPN1, EPS15, EPS15L1, ERBB2, ERBB3, ERBB4, EREG, ESR1, F1MFD1, F1MYF9, F1MZV0, F1MZX0, F6RS49, FER, FES, FGF1, FGF10, FGF16, FGF17, FGF18, FGF19, FGF2, FGF20, FGF22, FGF23, FGF3, FGF4, FGF5, FGF6, FGF7, FGF8, FGF9, FGFBP1, FGFR1, FGFR2, FGFR3, FGFR4, FGFRL1, FLRT1, FLRT2, FLRT3, FLT1, FLT3, FLT3LG, FLT4, FRS2, FRS3, FURIN, FYN, G3MXH2, G3N016, G3N3N1, GAB1, GAB2, GALNT3, GGA3, GRAP, GRAP2, GRB10, GRB2, GRB7, GTF2F1, GTF2F2, HBEGF, HDAC1, HDAC2, HDAC3, HGF, HGFAC, HGS, HNRNPA1, HPN, HSP90AA1, HSPB1, IDE, IGF1, IGF1R, IGF2, INS, INSR, IRS1, IRS2, IRS4, ITCH, ITGA2, ITGA3, ITGAV, ITGB1, ITGB3, JAK2, JAK3, JUP, KDR, KIDINS220, KIT, KITLG, KL, KLB, KRAS, LCK, LYN, MAP2K1, MAPK1, MAPK11, MAPK12, MAPK13, MAPK14, MAPK3, MAPK7, MAPKAPK2, MAPKAPK3, MATK, MDK, MEMO1, MET, MKNK1, MMP9, MST1, MST1R, MUC20, NAB2, NCBP1, NCBP2, NCF1, NCF2, NCK1, NCK2, NCSTN, NEDD4, NGF, NOS3, NRAS, NRG1, NRG2, NRG3, NRP1, NRP2, NTF3, NTF4, NTRK1, NTRK2, NTRK3, PAG1, PAK1, PAK2, PAK3, PCSK5, PCSK6, PDE3B, PDGFA, PDGFB, PDGFC, PDGFD, PDGFRA, PDGFRB, PDPK1, PGF, PIK3C3, PIK3CA, PIK3CB, PIK3R1, PIK3R2, PIK3R3, PIK3R4, PLAT, PLG, POLR2A, POLR2B, POLR2C, POLR2D, POLR2E, POLR2F, POLR2G, POLR2H, POLR2I, POLR2J, POLR2K, POLR2L, PPP2CA, PPP2CB, PPP2R1A, PPP2R1B, PPP2R5D, PRKACA, PRKCB, PRKCZ, PSEN1, PSEN2, PSENEN, PTBP1, PTK2B, PTK6, PTN, PTPN1, PTPN11, PTPN12, PTPN18, PTPN2, PTPN3, PTPN6, PTPRF, PTPRJ, PTPRK, PTPRU, PTPRZ1, RAB4A, RAB4B, RALGDS, RANBP10, RANBP9, RAP1A, RAP1B, RAPGEF1, RASA1, RHOA, RNF41, ROCK1, ROCK2, RPS27A, RPS6KA1, RPS6KA2, RPS6KA3, RPS6KA5, SACK1A, SACK1B, SACK1D, SH2B2, SH2D2A, SH3GL1, SH3GL2, SH3GL3, SH3KBP1, SHB, SHC1, SHC2, SHC3, SOS1, SPHK1, SPINT1, SPINT2, SPP1, SPRY1, SPRY2, SRC, STAM2, STAT1, STAT3, STAT5A, STAT5B, STAT6, STUB1, TCIRG1, TEC, TGFA, THBS1, THBS2, THBS4, THEM4, TLR9, TNS3, TNS4, TRIB3, UBA52, UBB, UBC, USP8, VAV1, VAV2, VAV3, VEGFA, VEGFB, VEGFC, VEGFD, VRK3, WWOX, WWP1, YAP1, YES1, YWHAB